Mycolic acid biosynthesis - Candidatus Kinetoplastidibacterium kentomonadis
KEGG pathway kso00074
Organism: Candidatus Kinetoplastidibacterium kentomonadis (Prokaryotes > Bacteria > Betaproteobacteria > Kinetoplastidibacterium)
Projected from a reference pathway through KEGG orthologs, so not all of it need apply to this organism.
Class: Metabolism > Lipid metabolism

Reactions
* Apo-[acyl-carrier protein] => Acyl-carrier protein. CoA + Apo-[acyl-carrier protein] <=> Adenosine 3',5'-bisphosphate + Acyl-carrier protein (R01625, EC 2.7.8.7). Catalysed by holo-[acyl-carrier protein] synthase: acpS (CKSOR_00181).
